MapMan bin: Vesicle trafficking > post-Golgi trafficking > vesicle tethering > TRAPP-III-complex-specific components > component TRAPPC11
Species: Lotus japonicus
Database: MapMan bin assignment (PLAZA 5.0)
Identifier: 22.3.4.7.2
Parent bin: Vesicle trafficking > post-Golgi trafficking > vesicle tethering > TRAPP-III-complex-specific components

Genes assigned to this bin (1):
- Lj4g0003913
